Acetyl-CoA biosynthesis in Mangrovibacillus cuniculi

Class: Metabolic intermediate biosynthesis. Proteins placed by automatic annotation (unreviewed entries).

Sub-pathway: acetyl-CoA from acetate
Step 1 of 2: acetate kinase (EC 2.7.2.1). Genes: ackA (G8O30_09710, A0A7S8HFY4)
  acetate + ATP = acetyl phosphate + ADP [RHEA:11352]
